# Cell cycle organisation > DNA replication > elongation > DNA-tracking platform > PCNA sliding clamp loader complex > component RFC2

Organism: Citrus clementina
Source: MapMan bin assignment (PLAZA 5.0)

Genes assigned to this bin (1):
- LOC18047527 (replication factor C subunit 2)

Identifier: 13.2.3.4.2.2
Parent bin: Cell cycle organisation > DNA replication > elongation > DNA-tracking platform > PCNA sliding clamp loader complex
